Folate biosynthesis in Hodgkinia cicadicola (strain Dsem)
Subsystem of Path2Models BMID000000141151, a genome-scale metabolic model of Hodgkinia cicadicola (strain Dsem). It holds 6 reactions and 2 genes.
The model assigns no subsystems; reactions are grouped by the KEGG pathway of their KEGG reaction, so a group may be only a fragment of its pathway. Arrows are two-way because the pipeline did not curate directions.

reaction | equation | compartment | EC | gene rule | PMID
2-Amino-4-hydroxy-6-(erythro-1,2,3-trihydroxypropyl) dihydropteridine triphosphate hydrolase | H(+) + H2O + 7,8-dihydroneopterin 3'-triphosphate(4-) ⇌ 2,5-Diamino-6-(5'-triphosphoryl-3',4'-trihydroxy-2'-oxopentyl)- amino-4-oxopyrimidine | intracellular | 3.5.4.16 | HCDSEM_048 | -
2,5-Diaminopyrimidine nucleoside triphosphate mutase | H(+) + triaminopyrimidine triphosphate ⇌ 2,5-Diamino-6-(5'-triphosphoryl-3',4'-trihydroxy-2'-oxopentyl)- amino-4-oxopyrimidine | intracellular | 3.5.4.16 | HCDSEM_048 | -
GTP 8,9-hydrolase | H(+) + H2O + GTP ⇌ Formamidopyrimidine nucleoside triphosphate | intracellular | 3.5.4.16 | HCDSEM_048 | -
formamidopyrimidine nucleoside triphosphate amidohydrolase | H2O + Formamidopyrimidine nucleoside triphosphate ⇌ 2 H(+) + formate + triaminopyrimidine triphosphate | intracellular | 3.5.4.16 | HCDSEM_048 | -
7,8-dihydropteroate:L-glutamate ligase (ADP-forming) | H(+) + dihydrofolate(2-) + ADP + phosphate ⇌ ATP + L-glutamate + 7,8-dihydropteroate | intracellular | 6.3.2.12, 6.3.2.17 | - | -
5,6,7,8-tetrahydrofolate:NADP+ oxidoreductase | H(+) + dihydrofolate(2-) + NADPH ⇌ NADP(+) + (6S)-5,6,7,8-tetrahydrofolate | intracellular | 1.5.1.3 | MetaCyc_GI67_167_MONOMER | -